A KEGG organism pathway
Organism: Burkholderia aenigmatica (Prokaryotes > Bacteria > Betaproteobacteria > Burkholderia)
Projected from a reference pathway through KEGG orthologs, so not all of it need apply to this organism.

Reaction sequence 1
1. Oxaloacetate => Phosphoenolpyruvate. GTP + Oxaloacetate <=> GDP + Phosphoenolpyruvate + CO2 (R00431, EC 4.1.1.32). Catalysed by phosphoenolpyruvate carboxykinase (GTP): L3V59_21520. Alternatively: ITP + Oxaloacetate <=> IDP + Phosphoenolpyruvate + CO2 (R00726, EC 4.1.1.32). Catalysed by phosphoenolpyruvate carboxykinase (GTP): L3V59_21520.
2. Phosphoenolpyruvate <=> 2-Phospho-D-glycerate. 2-Phospho-D-glycerate <=> Phosphoenolpyruvate + H2O (R00658, EC 4.2.1.11). Catalysed by enolase 1/2/3: eno (L3V59_12075).
3. 2-Phospho-D-glycerate <=> 3-Phospho-D-glycerate (R01518, EC 5.4.2.11). Catalysed by 2,3-bisphosphoglycerate-dependent phosphoglycerate mutase: gpmA (L3V59_16400); 2,3-bisphosphoglycerate-dependent phosphoglycerate mutase: L3V59_03265.
4. 3-Phospho-D-glycerate <=> 3-Phospho-D-glyceroyl phosphate. ATP + 3-Phospho-D-glycerate <=> ADP + 3-Phospho-D-glyceroyl phosphate (R01512, EC 2.7.2.3). Catalysed by phosphoglycerate kinase: L3V59_15095.
5. 3-Phospho-D-glyceroyl phosphate <=> D-Glyceraldehyde 3-phosphate. D-Glyceraldehyde 3-phosphate + Orthophosphate + NAD+ <=> 3-Phospho-D-glyceroyl phosphate + NADH + H+ (R01061, EC 1.2.1.12). Catalysed by glyceraldehyde 3-phosphate dehydrogenase (phosphorylating): gap (L3V59_03015).
6. D-Glyceraldehyde 3-phosphate <=> Glycerone phosphate (R01015, EC 5.3.1.1). Catalysed by triosephosphate isomerase (TIM): tpiA (L3V59_13200).
7. Glycerone phosphate + D-Glyceraldehyde 3-phosphate <=> D-Fructose 1,6-bisphosphate. D-Fructose 1,6-bisphosphate <=> Glycerone phosphate + D-Glyceraldehyde 3-phosphate (R01068, EC 4.1.2.13). Catalysed by fructose-bisphosphate aldolase, class I: L3V59_26225; fructose-bisphosphate aldolase, class II: fba (L3V59_15085).
8. D-Fructose 1,6-bisphosphate => D-Fructose 6-phosphate. D-Fructose 1,6-bisphosphate + H2O <=> D-Fructose 6-phosphate + Orthophosphate (R00762, EC 3.1.3.11). Catalysed by fructose-1,6-bisphosphatase I: L3V59_05025.

Reaction sequence 2
1. Pyruvate + Thiamin diphosphate => 2-(alpha-Hydroxyethyl)thiamine diphosphate. Pyruvate + Thiamin diphosphate <=> 2-(alpha-Hydroxyethyl)thiamine diphosphate + CO2 (R00014, EC 1.2.4.1). Catalysed by pyruvate dehydrogenase E1 component: aceE (L3V59_12230), aceE (L3V59_23945).
2. 2-(alpha-Hydroxyethyl)thiamine diphosphate + Enzyme N6-(lipoyl)lysine <=> [Dihydrolipoyllysine-residue acetyltransferase] S-acetyldihydrolipoyllysine + Thiamin diphosphate (R03270, EC 1.2.4.1). Catalysed by pyruvate dehydrogenase E1 component: aceE.
3. [Dihydrolipoyllysine-residue acetyltransferase] S-acetyldihydrolipoyllysine <=> Acetyl-CoA + Enzyme N6-(dihydrolipoyl)lysine. Acetyl-CoA + Enzyme N6-(dihydrolipoyl)lysine <=> CoA + [Dihydrolipoyllysine-residue acetyltransferase] S-acetyldihydrolipoyllysine (R02569, EC 2.3.1.12). Catalysed by pyruvate dehydrogenase E2 component (dihydrolipoyllysine-residue acetyltransferase): L3V59_10420, aceF (L3V59_12225).
Alternative to steps 1-3: Pyruvate => Acetyl-CoA. Pyruvate + CoA + NAD+ <=> Acetyl-CoA + CO2 + NADH + H+ (R00209, EC 1.2.1.104). Catalysed by pyruvate dehydrogenase E1 component: aceE; dihydrolipoyl dehydrogenase: lpdA (L3V59_06680), lpdA (L3V59_08205), lpdA (L3V59_12220); pyruvate dehydrogenase E2 component (dihydrolipoyllysine-residue acetyltransferase): L3V59_10420, aceF.
4. Enzyme N6-(dihydrolipoyl)lysine <=> Enzyme N6-(lipoyl)lysine. Enzyme N6-(dihydrolipoyl)lysine + NAD+ <=> Enzyme N6-(lipoyl)lysine + NADH + H+ (R07618, EC 1.8.1.4). Catalysed by dihydrolipoyl dehydrogenase: lpdA.

Reaction sequence 3 (genes listed for only part of it)
1. alpha-D-Glucose => alpha-D-Glucose 6-phosphate. ATP + alpha-D-Glucose <=> ADP + alpha-D-Glucose 6-phosphate (R01786, EC 2.7.1.2). Catalysed by glucokinase: L3V59_04715.
2. alpha-D-Glucose 6-phosphate <=> D-Fructose 6-phosphate (R13199, EC 5.3.1.9). Catalysed by glucose-6-phosphate isomerase: pgi (L3V59_10940).
3. D-Fructose 6-phosphate => D-Fructose 1,6-bisphosphate. Reaction R00756 or R05805. No gene is listed for this step.
4. D-Fructose 1,6-bisphosphate <=> Glycerone phosphate + D-Glyceraldehyde 3-phosphate. Reaction R01068 (L3V59_26225, fba), as in step 7 of reaction sequence 1.
5. Glycerone phosphate <=> D-Glyceraldehyde 3-phosphate. Reaction R01015 (tpiA), as in step 6 of reaction sequence 1.
6. D-Glyceraldehyde 3-phosphate <=> 3-Phospho-D-glyceroyl phosphate. Reaction R01061 (gap), as in step 5 of reaction sequence 1.
7. 3-Phospho-D-glyceroyl phosphate <=> 3-Phospho-D-glycerate. Reaction R01512 (L3V59_15095), as in step 4 of reaction sequence 1.
8. 3-Phospho-D-glycerate <=> 2-Phospho-D-glycerate. Reaction R01518 (gpmA, L3V59_03265), as in step 3 of reaction sequence 1.
9. 2-Phospho-D-glycerate <=> Phosphoenolpyruvate. Reaction R00658 (eno), as in step 2 of reaction sequence 1.
10. Phosphoenolpyruvate => Pyruvate. ATP + Pyruvate <=> ADP + Phosphoenolpyruvate (R00200, EC 2.7.1.40). Catalysed by pyruvate kinase: pyk (L3V59_15090).

Further reactions
alpha-D-Glucose <=> beta-D-Glucose (R01602, EC 5.1.3.3). Catalysed by aldose 1-epimerase: L3V59_02935.
beta-D-Glucose => beta-D-Glucose 6-phosphate. ATP + beta-D-Glucose <=> ADP + beta-D-Glucose 6-phosphate (R01600, EC 2.7.1.2). Catalysed by glucokinase: L3V59_04715.
alpha-D-Glucose 6-phosphate <=> beta-D-Glucose 6-phosphate (R02739, EC 5.3.1.9). Catalysed by glucose-6-phosphate isomerase: pgi.
alpha-D-Glucose 6-phosphate <=> beta-D-Fructose 6-phosphate (R02740, EC 5.3.1.9). Catalysed by glucose-6-phosphate isomerase: pgi.
D-Glyceraldehyde 3-phosphate => 3-Phospho-D-glycerate. D-Glyceraldehyde 3-phosphate + NADP+ + H2O <=> 3-Phospho-D-glycerate + NADPH + H+ (R01058, EC 1.2.1.9). Catalysed by glyceraldehyde-3-phosphate dehydrogenase (NADP+): L3V59_31830.
Pyruvate <=> Phosphoenolpyruvate. ATP + Pyruvate + H2O <=> AMP + Phosphoenolpyruvate + Orthophosphate (R00199, EC 2.7.9.2). Catalysed by pyruvate, water dikinase: ppsA (L3V59_11450).
Acetate => Acetyl-CoA. ATP + Acetate + CoA <=> AMP + Diphosphate + Acetyl-CoA (R00235, EC 6.2.1.1). Catalysed by acetyl-CoA synthetase: L3V59_37810, L3V59_38060, L3V59_07060, acs (L3V59_12605), L3V59_25325, acs (L3V59_26540).
Acetaldehyde <=> Acetate. Acetaldehyde + NAD+ + H2O <=> Acetate + NADH + H+ (R00710, EC 1.2.1.3). Catalysed by aldehyde dehydrogenase (NAD+): L3V59_38740, L3V59_39195, L3V59_09940, L3V59_14025, L3V59_37475.
Acetaldehyde <=> Acetate. Acetaldehyde + NADP+ + H2O <=> Acetate + NADPH + H+ (R00711, EC 1.2.1.-). Catalysed by aldehyde dehydrogenase: L3V59_00710.
Ethanol <=> Acetaldehyde. Ethanol + NADP+ <=> Acetaldehyde + NADPH + H+ (R00746, EC 1.1.1.2). Catalysed by alcohol dehydrogenase (NADP+): L3V59_17680.
Ethanol <=> Acetaldehyde. Ethanol + NAD+ <=> Acetaldehyde + NADH + H+ (R00754, EC 1.1.1.1). Catalysed by alcohol dehydrogenase: L3V59_31480; S-(hydroxymethyl)glutathione dehydrogenase / alcohol dehydrogenase: L3V59_05800, L3V59_14970; alcohol dehydrogenase, propanol-preferring: L3V59_41585, adhP (L3V59_21450).
D-Glucose 1-phosphate <=> alpha-D-Glucose 6-phosphate (R00959, EC 5.4.2.2). Catalysed by phosphomannomutase / phosphoglucomutase: L3V59_04375.
Ethanol <=> Acetaldehyde. Ethanol + 2 Ferricytochrome c <=> 2 Ferrocytochrome c + Acetaldehyde + 2 H+ (R05198, EC 1.1.2.8). Catalysed by alcohol dehydrogenase (cytochrome c): L3V59_26520.
Ethanol => Acetaldehyde. Ethanol + Ubiquinone <=> Acetaldehyde + Ubiquinol (R09479, EC 1.1.5.5). Catalysed by alcohol dehydrogenase (quinone), cytochrome c subunit: L3V59_19915, L3V59_20910.

This pathway is Glycolysis / Gluconeogenesis - Burkholderia aenigmatica.
KEGG pathway baen00010
Class: Metabolism > Carbohydrate metabolism

Modules complete in this genome
Glycolysis, core module involving three-carbon compounds (M00002)
Gluconeogenesis, oxaloacetate => fructose-6P (M00003)
Pyruvate oxidation, pyruvate => acetyl-CoA (M00307)
